Proline degradation in Aquifex aeolicus VF5

Genome GCF_000008625.1 (Aquificota); 1 of 2 orthologous groups present.

- AdhE, Succinate-semialdehyde dehydrogenase (COG1012; EC 1.2.1.16): AQ_RS00790 (WP_010880071.1, 476 aa)
Not found in this genome: PutA (COG0506)
